Pentose and glucuronate interconversion in Sphingobacterium spiritivorum ATCC 33861

Class: Carbohydrate metabolism. Proteins placed by automatic annotation (unreviewed entries).

Member: glucuronate isomerase (EC 5.3.1.12). Genes: uxaC (HMPREF0766_12311, D7VMU1)
  D-glucuronate = D-fructuronate [RHEA:13049]
  aldehydo-D-galacturonate = keto-D-tagaturonate [RHEA:27702]
Member: mannonate dehydratase (EC 4.2.1.8). Genes: uxuA (HMPREF0766_12310, D7VMU0)
  D-mannonate = 2-dehydro-3-deoxy-D-gluconate + H2O [RHEA:20097]
Member: glucuronate isomerase (EC 5.3.1.12). Genes: uxaC (HMPREF0766_12269, D7VMP9)
  aldehydo-D-galacturonate = keto-D-tagaturonate [RHEA:27702]
  D-glucuronate = D-fructuronate [RHEA:13049]
